L-arabinan degradation in Dentipellis fragilis

Class: Glycan metabolism. Proteins placed by automatic annotation (unreviewed entries).

Other members. Genes: EVG20_g7441 (A0A4Y9YHG0)
